One subsystem of AGORA2 Barnesiella intestinihominis ERR1204051, a genome-scale metabolic model of Barnesiella intestinihominis ERR1204051, version 2.01: 8 reactions and 6 genes.

- 5-amino-1-(5-phospho-D-ribosyl)imidazole-4-carboxylate + proton -> 5-amino-1-(5-phospho-D-ribosyl)imidazole + Carbon dioxide in the cytosol. 5aizc decarboxylase (EC 4.1.1.21), encoded by (unknown gene and ERR1204051.contigs.RAST.CDS.1365) or ERR1204051.contigs.RAST.CDS.1365.
- Water + IMP -> Inosine + hydrogenphosphate in the cytosol. 5-Nucleotidase (IMP) (EC 3.1.3.5, 3.1.3.99), encoded by ERR1204051.contigs.RAST.CDS.827 or ERR1204051.contigs.RAST.CDS.828.
- Inosine + hydrogenphosphate <-> Hypoxanthine + alpha-D-Ribose 1-phosphate in the cytosol. Purine-Nucleoside Phosphorylase (Inosine) (EC 2.4.2.1, 2.4.2.15), encoded by ERR1204051.contigs.RAST.CDS.2181 or ERR1204051.contigs.RAST.CDS.469.
- Deoxyinosine + hydrogenphosphate <-> 2-Deoxy-D-ribose 1-phosphate + Hypoxanthine in the cytosol. Purine-Nucleoside Phosphorylase (Deoxyinosine) (EC 2.4.2.1, 2.4.2.4), encoded by ERR1204051.contigs.RAST.CDS.2181 or ERR1204051.contigs.RAST.CDS.469.
- 2-deoxyadenosine + hydrogenphosphate <-> 2-Deoxy-D-ribose 1-phosphate + Adenine in the cytosol. Purine-Nucleoside Phosphorylase (Deoxyadenosine) (EC 2.4.2.1), encoded by ERR1204051.contigs.RAST.CDS.469 or ERR1204051.contigs.RAST.CDS.2181.
- Deoxyguanosine + hydrogenphosphate <-> 2-Deoxy-D-ribose 1-phosphate + Guanine in the cytosol. Purine-Nucleoside Phosphorylase (Deoxyguanosine) (EC 2.4.2.1, 2.4.2.4), encoded by ERR1204051.contigs.RAST.CDS.2181 or ERR1204051.contigs.RAST.CDS.469.
- Guanosine + hydrogenphosphate <-> Guanine + alpha-D-Ribose 1-phosphate in the cytosol. Purine-Nucleoside Phosphorylase (Guanosine) (EC 2.4.2.1, 2.4.2.15), encoded by ERR1204051.contigs.RAST.CDS.469 or ERR1204051.contigs.RAST.CDS.2181.
- Diphosphate + Xanthosine 5-phosphate <-> 5-Phospho-alpha-D-ribose 1-diphosphate + Xanthine in the cytosol. Xanthine phosphoribosyltransferase, reversible (EC 2.4.2.22, 2.4.2.8), encoded by ERR1204051.contigs.RAST.CDS.2478.

Subsystem: Purine catabolism